# Purine metabolism - Afipia carboxydohydrogena
KEGG pathway pcax00230
Organism: Afipia carboxydohydrogena (Prokaryotes > Bacteria > Alphaproteobacteria > Afipia)
The steps and any description are KEGG's general ones. This genome's genes are matched to them by orthology.
Class: Metabolism > Nucleotide metabolism

## De novo purine biosynthesis, PRPP + glutamine => IMP (module M00048, complete in this genome)
(1) 5-Phospho-alpha-D-ribose 1-diphosphate + L-Glutamine => 5-Phosphoribosylamine. 5-Phosphoribosylamine + Diphosphate + L-Glutamate <=> L-Glutamine + 5-Phospho-alpha-D-ribose 1-diphosphate + H2O (R01072, EC 2.4.2.14). Catalysed by amidophosphoribosyltransferase: purF (AFIC_001924).
(2) 5-Phosphoribosylamine => 5'-Phosphoribosylglycinamide. ATP + 5-Phosphoribosylamine + Glycine <=> ADP + Orthophosphate + 5'-Phosphoribosylglycinamide (R04144, EC 6.3.4.13). Catalysed by phosphoribosylamine---glycine ligase: purD (AFIC_002780).
(3) 5'-Phosphoribosylglycinamide => 5'-Phosphoribosyl-N-formylglycinamide. 10-Formyltetrahydrofolate + 5'-Phosphoribosylglycinamide <=> Tetrahydrofolate + 5'-Phosphoribosyl-N-formylglycinamide (R04325, EC 2.1.2.2). Catalysed by phosphoribosylglycinamide formyltransferase 1: purN (AFIC_001888).
(4) 5'-Phosphoribosyl-N-formylglycinamide => 2-(Formamido)-N1-(5'-phosphoribosyl)acetamidine. ATP + 5'-Phosphoribosyl-N-formylglycinamide + L-Glutamine + H2O <=> ADP + Orthophosphate + 2-(Formamido)-N1-(5'-phosphoribosyl)acetamidine + L-Glutamate (R04463, EC 6.3.5.3). Catalysed by phosphoribosylformylglycinamidine synthase subunit PurS: purS (AFIC_001186); phosphoribosylformylglycinamidine synthase subunit PurQ / glutaminase: purQ (AFIC_001188); phosphoribosylformylglycinamidine synthase subunit PurL: purL (AFIC_001189).
(5) 2-(Formamido)-N1-(5'-phosphoribosyl)acetamidine => Aminoimidazole ribotide. ATP + 2-(Formamido)-N1-(5'-phosphoribosyl)acetamidine <=> ADP + Orthophosphate + Aminoimidazole ribotide (R04208, EC 6.3.3.1). Catalysed by phosphoribosylformylglycinamidine cyclo-ligase: purM (AFIC_001887).
(6) Aminoimidazole ribotide => 5-Carboxyamino-1-(5-phospho-D-ribosyl)imidazole. ATP + Aminoimidazole ribotide + HCO3- <=> ADP + Orthophosphate + 5-Carboxyamino-1-(5-phospho-D-ribosyl)imidazole (R07404, EC 6.3.4.18). Catalysed by 5-(carboxyamino)imidazole ribonucleotide synthase: AFIC_000848.
(7) 5-Carboxyamino-1-(5-phospho-D-ribosyl)imidazole <=> 1-(5-Phospho-D-ribosyl)-5-amino-4-imidazolecarboxylate (R07405, EC 5.4.99.18). Catalysed by 5-(carboxyamino)imidazole ribonucleotide mutase: purE (AFIC_000849).
(8) 1-(5-Phospho-D-ribosyl)-5-amino-4-imidazolecarboxylate <=> 1-(5'-Phosphoribosyl)-5-amino-4-(N-succinocarboxamide)-imidazole. ATP + 1-(5-Phospho-D-ribosyl)-5-amino-4-imidazolecarboxylate + L-Aspartate <=> ADP + Orthophosphate + 1-(5'-Phosphoribosyl)-5-amino-4-(N-succinocarboxamide)-imidazole (R04591, EC 6.3.2.6). Catalysed by phosphoribosylaminoimidazole-succinocarboxamide synthase: AFIC_001185.
(9) 1-(5'-Phosphoribosyl)-5-amino-4-(N-succinocarboxamide)-imidazole <=> 1-(5'-Phosphoribosyl)-5-amino-4-imidazolecarboxamide. 1-(5'-Phosphoribosyl)-5-amino-4-(N-succinocarboxamide)-imidazole <=> Fumarate + 1-(5'-Phosphoribosyl)-5-amino-4-imidazolecarboxamide (R04559, EC 4.3.2.2). Catalysed by adenylosuccinate lyase: purB (AFIC_001200).
(10) 1-(5'-Phosphoribosyl)-5-amino-4-imidazolecarboxamide => 1-(5'-Phosphoribosyl)-5-formamido-4-imidazolecarboxamide. 10-Formyltetrahydrofolate + 1-(5'-Phosphoribosyl)-5-amino-4-imidazolecarboxamide <=> Tetrahydrofolate + 1-(5'-Phosphoribosyl)-5-formamido-4-imidazolecarboxamide (R04560, EC 2.1.2.3). Catalysed by phosphoribosylaminoimidazolecarboxamide formyltransferase / IMP cyclohydrolase: purH (AFIC_000234).
(11) 1-(5'-Phosphoribosyl)-5-formamido-4-imidazolecarboxamide <=> IMP. IMP + H2O <=> 1-(5'-Phosphoribosyl)-5-formamido-4-imidazolecarboxamide (R01127, EC 3.5.4.10). Catalysed by phosphoribosylaminoimidazolecarboxamide formyltransferase / IMP cyclohydrolase: purH.

## Adenine ribonucleotide degradation, AMP => Urate (module M00958, complete in this genome)
(1) AMP => IMP. Reaction R00181. No gene is listed for this step.
(2) IMP => Inosine. IMP + H2O <=> Inosine + Orthophosphate (R01126, EC 3.1.3.5). Catalysed by 5'/3'-nucleotidase: surE (AFIC_001643).
(3) From the substrate of step 1: AMP => Adenosine. AMP + H2O <=> Adenosine + Orthophosphate (R00183, EC 3.1.3.5). Catalysed by 5'/3'-nucleotidase: surE.
(4) Adenosine => Inosine. Adenosine + H2O <=> Inosine + Ammonia (R01560, EC 3.5.4.4). Catalysed by purine-nucleoside/S-methyl-5'-thioadenosine phosphorylase / adenosine deaminase: pgeF (AFIC_002737).
(5) Inosine <=> Hypoxanthine. Inosine + Orthophosphate <=> Hypoxanthine + alpha-D-Ribose 1-phosphate (R01863, EC 2.4.2.1). Catalysed by purine-nucleoside/S-methyl-5'-thioadenosine phosphorylase / adenosine deaminase: pgeF.
(6) Hypoxanthine => Xanthine. Hypoxanthine + NAD+ + H2O <=> Xanthine + NADH + H+ (R01768, EC 1.17.1.4). Catalysed by xanthine dehydrogenase YagR molybdenum-binding subunit: AFIC_001277; xanthine dehydrogenase YagS FAD-binding subunit: AFIC_001278; xanthine dehydrogenase YagT iron-sulfur-binding subunit: AFIC_001279.
(7) Xanthine => Urate. Xanthine + NAD+ + H2O <=> Urate + NADH + H+ (R02103, EC 1.17.1.4). Catalysed by xanthine dehydrogenase YagR molybdenum-binding subunit: AFIC_001277; xanthine dehydrogenase YagS FAD-binding subunit: AFIC_001278; xanthine dehydrogenase YagT iron-sulfur-binding subunit: AFIC_001279.

## Guanine ribonucleotide biosynthesis, IMP => GDP,GTP (module M00050, complete in this genome)
(1) IMP => Xanthosine 5'-phosphate. IMP + NAD+ + H2O <=> Xanthosine 5'-phosphate + NADH + H+ (R01130, EC 1.1.1.205). Catalysed by IMP dehydrogenase: guaB (AFIC_001952).
(2) Xanthosine 5'-phosphate => GMP. ATP + Xanthosine 5'-phosphate + Ammonia <=> AMP + Diphosphate + GMP (R01230, EC 6.3.5.2). Catalysed by GMP synthase (glutamine-hydrolysing): guaA (AFIC_001949). Alternatively: ATP + Xanthosine 5'-phosphate + L-Glutamine + H2O <=> AMP + Diphosphate + GMP + L-Glutamate (R01231, EC 6.3.5.2). Catalysed by GMP synthase (glutamine-hydrolysing): guaA.
(3) GMP <=> GDP. ATP + GMP <=> ADP + GDP (R00332, EC 2.7.4.8). Catalysed by guanylate kinase: gmk (AFIC_001907).
(4) GDP <=> GTP. ATP + GDP <=> ADP + GTP (R00330, EC 2.7.4.6). Catalysed by nucleoside-diphosphate kinase: ndk (AFIC_001892).

## Adenine ribonucleotide biosynthesis, IMP => ADP,ATP (module M00049, complete in this genome)
(1) IMP => N6-(1,2-Dicarboxyethyl)-AMP. GTP + IMP + L-Aspartate <=> GDP + Orthophosphate + N6-(1,2-Dicarboxyethyl)-AMP (R01135, EC 6.3.4.4). Catalysed by adenylosuccinate synthase: AFIC_002694.
(2) N6-(1,2-Dicarboxyethyl)-AMP => AMP. N6-(1,2-Dicarboxyethyl)-AMP <=> Fumarate + AMP (R01083, EC 4.3.2.2). Catalysed by adenylosuccinate lyase: purB.
(3) AMP <=> ADP. ATP + AMP <=> 2 ADP (R00127, EC 2.7.4.3). Catalysed by adenylate kinase: AFIC_001347.
(4) ADP <=> ATP. ATP + NDP <=> ADP + Nucleoside triphosphate (R00331, EC 2.7.4.6). Catalysed by nucleoside-diphosphate kinase: ndk.

## Deoxyribonucleotide biosynthesis, ADP/GDP/CDP/UDP => dATP/dGTP/dCTP/dUTP (module M00053, partly present)
(1) ADP => dADP. dADP + Thioredoxin disulfide + H2O <=> Thioredoxin + ADP (R02017, EC 1.17.4.1). Catalysed by ribonucleoside-diphosphate reductase alpha chain: AFIC_001855, AFIC_002227.
(2) dADP <=> dATP. ATP + dADP <=> ADP + dATP (R01137, EC 2.7.4.6). Catalysed by nucleoside-diphosphate kinase: ndk.
(3) New starting compound: GDP => dGDP. dGDP + Thioredoxin disulfide + H2O <=> GDP + Thioredoxin (R02019, EC 1.17.4.1). Catalysed by ribonucleoside-diphosphate reductase alpha chain: AFIC_001855, AFIC_002227.
(4) dGDP <=> dGTP. ATP + dGDP <=> ADP + dGTP (R01857, EC 2.7.4.6). Catalysed by nucleoside-diphosphate kinase: ndk.
(5) New starting compound: CDP => dCDP. dCDP + Thioredoxin disulfide + H2O <=> Thioredoxin + CDP (R02024, EC 1.17.4.1). Catalysed by ribonucleoside-diphosphate reductase alpha chain: AFIC_001855, AFIC_002227.
(6) dCDP => dCTP. ATP + dCDP <=> ADP + dCTP (R02326, EC 2.7.4.6). Catalysed by nucleoside-diphosphate kinase: ndk.
(7) New starting compound: UDP => dUDP. dUDP + Thioredoxin disulfide + H2O <=> Thioredoxin + UDP (R02018, EC 1.17.4.1). Catalysed by ribonucleoside-diphosphate reductase alpha chain: AFIC_001855, AFIC_002227.
(8) dUDP => dUTP. ATP + dUDP <=> ADP + dUTP (R02331, EC 2.7.4.6). Catalysed by nucleoside-diphosphate kinase: ndk.

## Guanine ribonucleotide degradation, GMP => Urate (module M00959, partly present)
(1) GMP => Guanosine. GMP + H2O <=> Guanosine + Orthophosphate (R01227, EC 3.1.3.5). Catalysed by 5'/3'-nucleotidase: surE.
(2) Guanosine <=> Guanine. Guanosine + Orthophosphate <=> Guanine + alpha-D-Ribose 1-phosphate (R02147, EC 2.4.2.1). Catalysed by purine-nucleoside/S-methyl-5'-thioadenosine phosphorylase / adenosine deaminase: pgeF.
(3) Guanine => Xanthine. Reaction R01676. No gene is listed for this step.
(4) Xanthine => Urate. Reaction R02103 (AFIC_001277, AFIC_001278, AFIC_001279), as in step 7 of module M00958.

## Further reactions
  D-Ribose 5-phosphate => 5-Phospho-alpha-D-ribose 1-diphosphate. ATP + D-Ribose 5-phosphate <=> AMP + 5-Phospho-alpha-D-ribose 1-diphosphate (R01049, EC 2.7.6.1). Catalysed by ribose-phosphate pyrophosphokinase: AFIC_002739.
  1-(5'-Phosphoribosyl)-5-amino-4-imidazolecarboxamide <=> 5-Amino-4-imidazolecarboxyamide. 1-(5'-Phosphoribosyl)-5-amino-4-imidazolecarboxamide + Diphosphate <=> 5-Amino-4-imidazolecarboxyamide + 5-Phospho-alpha-D-ribose 1-diphosphate (R04378, EC 2.4.2.7). Catalysed by adenine phosphoribosyltransferase: AFIC_002388.
  dAMP <=> dADP. ATP + dAMP <=> ADP + dADP (R01547, EC 2.7.4.3). Catalysed by adenylate kinase: AFIC_001347.
  dAMP <=> Deoxyadenosine. dAMP + H2O <=> Deoxyadenosine + Orthophosphate (R02088, EC 3.1.3.5, 3.1.3.89). Catalysed by 5'/3'-nucleotidase: surE; 5'-nucleotidase: AFIC_002337.
  AMP <=> Adenine. AMP + Diphosphate <=> Adenine + 5-Phospho-alpha-D-ribose 1-diphosphate (R00190, EC 2.4.2.7). Catalysed by adenine phosphoribosyltransferase: AFIC_002388.
  Adenosine <=> Adenine. Adenosine + Orthophosphate <=> Adenine + alpha-D-Ribose 1-phosphate (R01561, EC 2.4.2.1). Catalysed by purine-nucleoside/S-methyl-5'-thioadenosine phosphorylase / adenosine deaminase: pgeF.
  Xanthine => Xanthosine 5'-phosphate. Xanthosine 5'-phosphate + Diphosphate <=> Xanthine + 5-Phospho-alpha-D-ribose 1-diphosphate (R02142, EC 2.4.2.22). Catalysed by xanthine phosphoribosyltransferase: gpt (AFIC_001249).
  Xanthosine 5'-phosphate => Xanthosine. Xanthosine 5'-phosphate + H2O <=> Xanthosine + Orthophosphate (R02719, EC 3.1.3.5). Catalysed by 5'/3'-nucleotidase: surE.
  Oxamate => Oxalate + Ammonia. Oxamate + H2O <=> Oxalate + Ammonia (R11617, EC 3.5.1.126). Catalysed by oxamate amidohydrolase: AFIC_002369.
  ATP => AMP. ATP + H2O <=> AMP + Diphosphate (R00087, EC 3.6.1.9). Catalysed by nucleoside triphosphate diphosphatase: mazG (AFIC_001743).
  ATP => 3',5'-Cyclic AMP. ATP <=> 3',5'-Cyclic AMP + Diphosphate (R00089, EC 4.6.1.1). Catalysed by adenylate cyclase: AFIC_001719, AFIC_002457.
  ATP => dATP. ATP + Formate <=> dATP + CO2 + H2O (R11634, EC 1.1.98.6). Catalysed by ribonucleoside-triphosphate reductase (formate): AFIC_000241.
  Guanine => GMP. GMP + Diphosphate <=> Guanine + 5-Phospho-alpha-D-ribose 1-diphosphate (R01229, EC 2.4.2.22). Catalysed by xanthine phosphoribosyltransferase: gpt.
  dGTP => dGMP. dGTP + H2O <=> dGMP + Diphosphate (R01855, EC 3.6.1.-). Catalysed by XTP/dITP diphosphohydrolase: rdgB (AFIC_000169).
  dGMP <=> Deoxyguanosine. dGMP + H2O <=> Deoxyguanosine + Orthophosphate (R01968, EC 3.1.3.5, 3.1.3.89). Catalysed by 5'/3'-nucleotidase: surE; 5'-nucleotidase: AFIC_002337.
  dGMP <=> dGDP. ATP + dGMP <=> ADP + dGDP (R02090, EC 2.7.4.8). Catalysed by guanylate kinase: gmk.
  N6-Succino-2-amino-2'-deoxyadenylate => dZMP. N6-Succino-2-amino-2'-deoxyadenylate <=> dZMP + Fumarate (R12851, EC 4.3.2.2). Catalysed by adenylosuccinate lyase: purB.
  dZMP => dZDP. dZMP + ATP <=> dZDP + ADP (R12852, EC 2.7.4.8). Catalysed by guanylate kinase: gmk.
  dZDP => dZTP. dZDP + ATP <=> dZTP + ADP (R12853, EC 2.7.4.6). Catalysed by nucleoside-diphosphate kinase: ndk.
  dGTP => Deoxyguanosine. dGTP + H2O <=> Deoxyguanosine + Triphosphate (R01856, EC 3.1.5.1). Catalysed by dGTPase: AFIC_001632.
  GTP => GMP. GTP + H2O <=> GMP + Diphosphate (R00426, EC 3.6.1.9). Catalysed by nucleoside triphosphate diphosphatase: mazG.
  GTP => Guanosine 3'-diphosphate 5'-triphosphate. ATP + GTP <=> AMP + Guanosine 3'-diphosphate 5'-triphosphate (R00429, EC 2.7.6.5). Catalysed by GTP diphosphokinase / guanosine-3',5'-bis(diphosphate) 3'-diphosphatase: AFIC_001469.
  Guanosine 3'-diphosphate 5'-triphosphate <=> Guanosine 3',5'-bis(diphosphate). Guanosine 3'-diphosphate 5'-triphosphate + H2O <=> Guanosine 3',5'-bis(diphosphate) + Orthophosphate (R03409, EC 3.6.1.11, 3.6.1.40). Catalysed by exopolyphosphatase / guanosine-5'-triphosphate,3'-diphosphate pyrophosphatase: ppx (AFIC_001883), AFIC_001955.
  Guanosine 3',5'-bis(diphosphate) <=> GDP. Guanosine 3',5'-bis(diphosphate) + H2O <=> GDP + Diphosphate (R00336, EC 3.1.7.2). Catalysed by GTP diphosphokinase / guanosine-3',5'-bis(diphosphate) 3'-diphosphatase: AFIC_001469.
  GTP => 3',5'-Cyclic GMP. GTP <=> 3',5'-Cyclic GMP + Diphosphate (R00434, EC 4.6.1.1). Catalysed by adenylate cyclase: AFIC_001719, AFIC_002457.
  GTP => dGTP. GTP + Formate <=> dGTP + CO2 + H2O (R11633, EC 1.1.98.6). Catalysed by ribonucleoside-triphosphate reductase (formate): AFIC_000241.
  IDP <=> ITP. ATP + IDP <=> ADP + ITP (R00722, EC 2.7.4.6). Catalysed by nucleoside-diphosphate kinase: ndk.
  ITP => IMP. ITP + H2O <=> IMP + Diphosphate (R00720, EC 3.6.1.66). Catalysed by XTP/dITP diphosphohydrolase: rdgB; nucleoside triphosphate diphosphatase: mazG.
  alpha-D-Ribose 1-phosphate <=> D-Ribose 5-phosphate (R01057, EC 5.4.2.2). Catalysed by phosphomannomutase / phosphoglucomutase: AFIC_000531.
  XTP => Xanthosine 5'-phosphate. XTP + H2O <=> Xanthosine 5'-phosphate + Diphosphate (R02720, EC 3.6.1.66). Catalysed by XTP/dITP diphosphohydrolase: rdgB.
  dIDP <=> dITP. ATP + dIDP <=> ADP + dITP (R03530, EC 2.7.4.6). Catalysed by nucleoside-diphosphate kinase: ndk.
  dITP => 2'-Deoxyinosine 5'-phosphate. dITP + H2O <=> 2'-Deoxyinosine 5'-phosphate + Diphosphate (R03531, EC 3.6.1.66). Catalysed by XTP/dITP diphosphohydrolase: rdgB.
  2',3'-Cyclic AMP => 3'-AMP. 2',3'-Cyclic AMP + H2O <=> 3'-AMP (R03537, EC 3.1.4.16). Catalysed by 2',3'-cyclic-nucleotide 2'-phosphodiesterase: AFIC_002830.
  3'-AMP => Adenosine. 3'-AMP + H2O <=> Adenosine + Orthophosphate (R01562, EC 3.1.3.6). Catalysed by 5'/3'-nucleotidase: surE.
  2',3'-Cyclic GMP => Guanosine 3'-phosphate. 2',3'-Cyclic GMP + H2O <=> Guanosine 3'-phosphate (R05135, EC 3.1.4.16). Catalysed by 2',3'-cyclic-nucleotide 2'-phosphodiesterase: AFIC_002830.
  Guanosine 3'-phosphate => Guanosine. Guanosine 3'-phosphate + H2O <=> Guanosine + Orthophosphate (R02148, EC 3.1.3.6). Catalysed by 5'/3'-nucleotidase: surE.
  Sulfate => Adenylyl sulfate. ATP + Sulfate <=> Diphosphate + Adenylyl sulfate (R00529, EC 2.7.7.4). Catalysed by bifunctional enzyme CysN/CysC: cysC (AFIC_000611); sulfate adenylyltransferase subunit 2: AFIC_000612.
  Adenylyl sulfate => 3'-Phosphoadenylyl sulfate. ATP + Adenylyl sulfate <=> ADP + 3'-Phosphoadenylyl sulfate (R00509, EC 2.7.1.25). Catalysed by bifunctional enzyme CysN/CysC: cysC.

## Compounds on the reference map, across all species
ATP; ADP; CO2; Ammonia; AMP; GDP; Glycine; DNA; GTP; RNA; Glyoxylate; 3'-Phosphoadenylyl sulfate; Adenosine 3',5'-bisphosphate; Sulfate; L-Glutamine; ITP; Urea; IDP; D-Ribose 5-phosphate; 5-Phospho-alpha-D-ribose 1-diphosphate; IMP; dATP; GMP; Adenine; Carbamoyl phosphate; dADP; Oxalate; Adenosine; Adenylyl sulfate; Guanine; Hypoxanthine; dGTP; HCO3-; Inosine; ADP-ribose; Deoxyguanosine; dAMP; dGDP; dGMP; Urate; Xanthine; Guanosine; Allantoate; Deoxyadenosine; 3',5'-Cyclic AMP; (S)-Ureidoglycolate; alpha-D-Ribose 1-phosphate; Xanthosine 5'-phosphate; XTP; Oxalureate; 3',5'-Cyclic GMP; Guanosine 3',5'-bis(diphosphate); P1,P4-Bis(5'-adenosyl)tetraphosphate; P1,P4-Bis(5'-guanosyl) tetraphosphate; dIDP; dITP; 3'-AMP; Oxamate; Xanthosine; (S)-Ureidoglycine; (R)(-)-Allantoin; (S)-Allantoin; 2',3'-Cyclic AMP; N-Formiminoglycine; 5-Phosphoribosylamine; Aminoimidazole ribotide; Adenosine tetraphosphate; Inosine 5'-tetraphosphate; N6-(1,2-Dicarboxyethyl)-AMP; 5'-Phosphoribosylglycinamide; 5-Amino-4-imidazolecarboxyamide; 5'-Phosphoribosyl-N-formylglycinamide; P1,P4-Bis(5'-xanthosyl) tetraphosphate; Guanosine 3'-diphosphate 5'-triphosphate; 2-(Formamido)-N1-(5'-phosphoribosyl)acetamidine; 1-(5'-Phosphoribosyl)-5-amino-4-imidazolecarboxamide; 1-(5'-Phosphoribosyl)-5-formamido-4-imidazolecarboxamide; 1-(5-Phospho-D-ribosyl)-5-amino-4-imidazolecarboxylate; 1-(5'-Phosphoribosyl)-5-amino-4-(N-succinocarboxamide)-imidazole; 5-Aminoimidazole; Deoxyinosine; Urate-3-ribonucleoside; 5-Ureido-4-imidazole carboxylate; 5-Amino-4-imidazole carboxylate; Acetyl adenylate; Guanosine 3'-phosphate; 2',3'-Cyclic GMP; Imidazolone; 2'-Deoxyinosine 5'-phosphate; P1,P3-Bis(5'-adenosyl) triphosphate; 5'-Benzoylphosphoadenosine; 5'-Butyrylphosphoinosine; 5-Hydroxyisourate; 5-Hydroxy-2-oxo-4-ureido-2,5-dihydro-1H-imidazole-5-carboxylate; 5-Carboxyamino-1-(5-phospho-D-ribosyl)imidazole; N6-Succino-2-amino-2'-deoxyadenylate; dZMP; dZDP; dZTP; 8-Hydroxyadenine; 2,8-Dihydroxyadenine

## Modules complete in this genome
  De novo purine biosynthesis, PRPP + glutamine => IMP (M00048)
  Adenine ribonucleotide biosynthesis, IMP => ADP,ATP (M00049)
  Guanine ribonucleotide biosynthesis, IMP => GDP,GTP (M00050)
  PRPP biosynthesis, ribose-5P => PRPP (M00005)
  Adenine ribonucleotide degradation, AMP => Urate (M00958)

## Related pathways
  Pentose phosphate pathway; Arginine biosynthesis; Alanine, aspartate and glutamate metabolism; Glycine, serine and threonine metabolism; Histidine metabolism; Glyoxylate and dicarboxylate metabolism; Thiamine metabolism; Riboflavin metabolism; Folate biosynthesis
